A KEGG organism pathway
Organism: Ralstonia pickettii DTP0602 (Prokaryotes > Bacteria > Betaproteobacteria > Ralstonia)
The steps and any description are KEGG's general ones. This genome's genes are matched to them by orthology.

## Reactions
- Anthranilate => Catechol. Anthranilate + Oxygen + NADH + H+ <=> Catechol + Ammonia + CO2 + NAD+ (R00823, EC 1.14.12.1). Catalysed by anthranilate 1,2-dioxygenase large subunit: N234_24830; anthranilate 1,2-dioxygenase small subunit: N234_24825.
- Anthranilate => Catechol. Anthranilate + Oxygen + NADPH + H+ <=> Catechol + Ammonia + CO2 + NADP+ (R00825, EC 1.14.12.1). Catalysed by anthranilate 1,2-dioxygenase large subunit: N234_24830; anthranilate 1,2-dioxygenase small subunit: N234_24825.
- 2,3-Dihydroxybenzoate => Catechol. 2,3-Dihydroxybenzoate <=> Catechol + CO2 (R00821, EC 4.1.1.46). Catalysed by 2,3-dihydroxybenzoate decarboxylase: N234_24875.
- Anthranilate => Anthraniloyl-CoA. ATP + Anthranilate + CoA <=> AMP + Diphosphate + Anthraniloyl-CoA (R00982, EC 6.2.1.32). Catalysed by 2-aminobenzoate-CoA ligase: N234_14070.
- Anthraniloyl-CoA => 2-Amino-5-oxocyclohex-1-enecarbonyl-CoA. Anthraniloyl-CoA + Oxygen + 2 NADH + 2 H+ <=> 2-Amino-5-oxocyclohex-1-enecarbonyl-CoA + H2O + 2 NAD+ (R03998, EC 1.14.13.40). Catalysed by anthraniloyl-CoA monooxygenase: N234_03100, N234_14090.
- Anthraniloyl-CoA => 2-Amino-5-oxocyclohex-1-enecarbonyl-CoA. Anthraniloyl-CoA + Oxygen + 2 NADPH + 2 H+ <=> 2-Amino-5-oxocyclohex-1-enecarbonyl-CoA + H2O + 2 NADP+ (R03999, EC 1.14.13.40). Catalysed by anthraniloyl-CoA monooxygenase: N234_03100, N234_14090.
- Benzoyl phosphate => Benzoate. Benzoyl phosphate + H2O <=> Benzoate + Orthophosphate (R01421, EC 3.6.1.7). Catalysed by acylphosphatase: N234_18720.
- Benzoate => Benzoyl-CoA. ATP + Benzoate + CoA <=> AMP + Diphosphate + Benzoyl-CoA (R01422, EC 6.2.1.25). Catalysed by benzoate-CoA ligase: N234_07060, N234_31305.
- Vanillate => 3,4-Dihydroxybenzoate. Vanillate + Oxygen + NADH + H+ <=> 3,4-Dihydroxybenzoate + NAD+ + H2O + Formaldehyde (R05274, EC 1.14.13.82). Catalysed by vanillate monooxygenase ferredoxin subunit: N234_37800.
- 3,4-Dihydroxybenzoate => 4-Carboxy-2-hydroxymuconate semialdehyde. 3,4-Dihydroxybenzoate + Oxygen <=> 4-Carboxy-2-hydroxymuconate semialdehyde (R01632, EC 1.13.11.8). Catalysed by protocatechuate 4,5-dioxygenase, beta chain: N234_29205.
- (S)-Mandelate <=> (R)-Mandelate (R03791, EC 5.1.2.2). Catalysed by mandelate racemase: N234_37860.
- 4-Hydroxybenzaldehyde => 4-Hydroxybenzoate. 4-Hydroxybenzaldehyde + NAD+ + H2O <=> 4-Hydroxybenzoate + NADH + H+ (R01293, EC 1.2.1.28). Catalysed by benzaldehyde dehydrogenase (NAD): N234_33690.
- (S)-4-Hydroxymandelate => 4-Hydroxyphenylglyoxylate. (S)-4-Hydroxymandelate + Acceptor <=> 4-Hydroxyphenylglyoxylate + Reduced acceptor (R04160, EC 1.1.99.31). Catalysed by (S)-mandelate dehydrogenase: N234_37865.
- Nitrobenzene => Nitrosobenzene. Nitrobenzene + NADPH + H+ <=> Nitrosobenzene + NADP+ + H2O (R05401, EC 1.7.1.16). Catalysed by nitrobenzene nitroreductase: N234_22330.
- Nitrosobenzene => Hydroxylaminobenzene. Nitrosobenzene + NADPH + H+ <=> Hydroxylaminobenzene + NADP+ (R05400, EC 1.7.1.16). Catalysed by nitrobenzene nitroreductase: N234_22330.
- (S)-Mandelate => alpha-Oxo-benzeneacetic acid. (S)-Mandelate + FMN <=> alpha-Oxo-benzeneacetic acid + Reduced FMN (R07664, EC 1.1.99.31). Catalysed by (S)-mandelate dehydrogenase: N234_37865.
- Benzaldehyde => Benzoate. Benzaldehyde + NAD+ + H2O <=> Benzoate + NADH + H+ (R01419, EC 1.2.1.28). Catalysed by benzaldehyde dehydrogenase (NAD): N234_33690.
- Phenol => 4-Hydroxybenzoate. 4-Hydroxybenzoate <=> Phenol + CO2 (R01238, EC 4.1.1.61). Catalysed by flavin prenyltransferase: N234_18905.
- Nitrobenzene => Catechol. Nitrobenzene + Oxygen + NADH + H+ <=> Catechol + Nitrite + NAD+ (R07706, EC 1.14.12.23). Catalysed by naphthalene 1,2-dioxygenase ferredoxin component: N234_28715; naphthalene 1,2-dioxygenase ferredoxin reductase component: N234_28700.
- Crotonoyl-CoA => (S)-3-Hydroxybutanoyl-CoA. (S)-3-Hydroxybutanoyl-CoA <=> Crotonoyl-CoA + H2O (R03026, EC 4.2.1.17). Catalysed by enoyl-CoA hydratase: N234_18640.
- Thiobenzamide => Thiobenzamide S-oxide. Thiobenzamide + Oxygen + NADPH + H+ <=> Thiobenzamide S-oxide + NADP+ + H2O (R07836, EC 1.14.13.-). Catalysed by monooxygenase: N234_10370.
- Thiobenzamide S-oxide => Thiobenzamide S,S-dioxide. Thiobenzamide S-oxide + NADPH + H+ + Oxygen <=> Thiobenzamide S,S-dioxide + NADP+ + H2O (R07837, EC 1.14.13.-). Catalysed by monooxygenase: N234_10370.
- Benzonitrile => Benzoate. Benzonitrile + 2 H2O <=> Benzoate + Ammonia (R05591, EC 3.5.5.1). Catalysed by nitrilase: N234_09732, N234_36065, N234_30720, N234_03085, N234_21500.
- Benzamide => Benzoate. Benzamide + H2O <=> Benzoate + Ammonia (R05590, EC 3.5.1.4). Catalysed by amidase: N234_31040, N234_23990, N234_33045, N234_07380, N234_34760, N234_19030, N234_37335, N234_10860.
- 3-O-Methylgallate => 2-Pyrone-4,6-dicarboxylate. 3-O-Methylgallate + Oxygen <=> 2-Pyrone-4,6-dicarboxylate + Methanol (R04280, EC 1.13.11.8). Catalysed by protocatechuate 4,5-dioxygenase, beta chain: N234_29205.
- Gallate => (1E)-4-Oxobut-1-ene-1,2,4-tricarboxylate. Gallate + Oxygen <=> (1E)-4-Oxobut-1-ene-1,2,4-tricarboxylate (R09565, EC 1.13.11.8). Catalysed by protocatechuate 4,5-dioxygenase, beta chain: N234_29205.
- 3-O-Methylgallate => 4-Carboxy-2-hydroxy-6-methoxy-6-oxohexa-2,4-dienoate. 3-O-Methylgallate + Oxygen <=> 4-Carboxy-2-hydroxy-6-methoxy-6-oxohexa-2,4-dienoate (R09272, EC 1.13.11.8). Catalysed by protocatechuate 4,5-dioxygenase, beta chain: N234_29205.
- 3-Hydroxyaminophenol <=> Aminohydroquinone (R06988, EC 5.4.4.3). Catalysed by 3-(hydroxyamino)phenol mutase: glnA (N234_13535).
- 3-Hydroxyaminophenol <=> 4-Aminocatechol (R09284, EC 5.4.4.3). Catalysed by 3-(hydroxyamino)phenol mutase: glnA.

Name of this pathway: Aminobenzoate degradation - Ralstonia pickettii DTP0602
KEGG pathway rpj00627
Class: Metabolism > Xenobiotics biodegradation and metabolism
